AMP biosynthesis via salvage pathway in Microbacterium proteolyticum

Class: Purine metabolism. Proteins placed by automatic annotation (unreviewed entries).

Sub-pathway: AMP from ADP
Step 1 of 1: adenylate kinase (EC 2.7.4.3). Genes: adk (FHS07_000739, A0A7W5CG43)
  AMP + ATP = 2 ADP [RHEA:12973]

Sub-pathway: AMP from adenine
Step 1 of 1: adenine phosphoribosyltransferase (EC 2.4.2.7). Genes: apt (FHS07_001061, A0A7W5GFM6)
  AMP + diphosphate = 5-phospho-alpha-D-ribose 1-diphosphate + adenine [RHEA:16609]
